Organism: Hordeum vulgare
Source: MapMan bin assignment (PLAZA 5.0)

Actin filament protein (8):
Horvu_MOREX_5H01G215800, Horvu_MOREX_1H01G476800, Horvu_MOREX_5H01G701200, Horvu_MOREX_1H01G299400, Horvu_MOREX_4H01G051000, Horvu_MOREX_5H01G000200, Horvu_MOREX_1H01G012000, Horvu_MOREX_3H01G511300

Actin polymerisation (71):
Horvu_MOREX_1H01G015100, Horvu_MOREX_1H01G041000, Horvu_MOREX_1H01G073000, Horvu_MOREX_1H01G106200, Horvu_MOREX_1H01G142900, Horvu_MOREX_1H01G165500, Horvu_MOREX_1H01G304900, Horvu_MOREX_1H01G485600, Horvu_MOREX_1H01G502000, Horvu_MOREX_1H01G600200, Horvu_MOREX_2H01G042500, Horvu_MOREX_2H01G094400, Horvu_MOREX_2H01G117600, Horvu_MOREX_2H01G127600, Horvu_MOREX_2H01G231400, Horvu_MOREX_2H01G236700, Horvu_MOREX_2H01G256500, Horvu_MOREX_2H01G291900, Horvu_MOREX_2H01G338000, Horvu_MOREX_2H01G441200, Horvu_MOREX_2H01G479100, Horvu_MOREX_2H01G482100, Horvu_MOREX_2H01G538000, Horvu_MOREX_2H01G564500, Horvu_MOREX_2H01G593000,
Horvu_MOREX_2H01G620500, Horvu_MOREX_3H01G124400, Horvu_MOREX_3H01G186900, Horvu_MOREX_3H01G207900, Horvu_MOREX_3H01G265700, Horvu_MOREX_3H01G328800, Horvu_MOREX_3H01G347200, Horvu_MOREX_3H01G412500, Horvu_MOREX_3H01G421900, Horvu_MOREX_3H01G440700, Horvu_MOREX_3H01G555800, Horvu_MOREX_3H01G657800, Horvu_MOREX_3H01G699100, Horvu_MOREX_4H01G045000, Horvu_MOREX_4H01G230800, Horvu_MOREX_4H01G267400, Horvu_MOREX_4H01G300700, Horvu_MOREX_4H01G357300, Horvu_MOREX_4H01G399000, Horvu_MOREX_4H01G461200, Horvu_MOREX_5H01G125600, Horvu_MOREX_5H01G234500, Horvu_MOREX_5H01G467700, Horvu_MOREX_5H01G595600, Horvu_MOREX_5H01G666600,
Horvu_MOREX_5H01G673400, Horvu_MOREX_5H01G673700, Horvu_MOREX_5H01G673800, Horvu_MOREX_5H01G725800, Horvu_MOREX_6H01G148400, Horvu_MOREX_6H01G174300, Horvu_MOREX_6H01G309400, Horvu_MOREX_6H01G309500, Horvu_MOREX_6H01G317400, Horvu_MOREX_6H01G378200, Horvu_MOREX_6H01G434300, Horvu_MOREX_6H01G478400, Horvu_MOREX_6H01G537100, Horvu_MOREX_6H01G578900, Horvu_MOREX_7H01G110300, Horvu_MOREX_7H01G273400, Horvu_MOREX_7H01G343000, Horvu_MOREX_7H01G423700, Horvu_MOREX_7H01G477200, Horvu_MOREX_7H01G662600, Horvu_MOREX_7H01G696200

Actin (6):
Horvu_MOREX_5H01G064700, Horvu_MOREX_4H01G116700, Horvu_MOREX_3H01G480200, Horvu_MOREX_2H01G170200, Horvu_MOREX_5H01G210400, Horvu_MOREX_4H01G055400

Myosin motor protein activities (25):
Horvu_MOREX_3H01G300300, Horvu_MOREX_6H01G509400, Horvu_MOREX_1H01G443500, Horvu_MOREX_6H01G577800, Horvu_MOREX_5H01G630200, Horvu_MOREX_3H01G458000, Horvu_MOREX_5H01G279600, Horvu_MOREX_5H01G562300, Horvu_MOREX_4H01G343400, Horvu_MOREX_5H01G524900, Horvu_MOREX_1H01G518100, Horvu_MOREX_7H01G216800, Horvu_MOREX_4H01G427500, Horvu_MOREX_2H01G062900, Horvu_MOREX_4H01G044200, Horvu_MOREX_2H01G271900, Horvu_MOREX_1H01G277100, Horvu_MOREX_3H01G401100, Horvu_MOREX_1H01G223900, Horvu_MOREX_5H01G752100, Horvu_MOREX_5H01G274900, Horvu_MOREX_1H01G272900, Horvu_MOREX_4H01G156500, Horvu_MOREX_1H01G206600, Horvu_MOREX_5H01G282400

Actin-membrane compartment interaction (12):
Horvu_MOREX_1H01G066200, Horvu_MOREX_1H01G162100, Horvu_MOREX_1H01G226200, Horvu_MOREX_1H01G456500, Horvu_MOREX_2H01G083900, Horvu_MOREX_2H01G140500, Horvu_MOREX_3H01G107300, Horvu_MOREX_3H01G107400, Horvu_MOREX_3H01G722500, Horvu_MOREX_4H01G423500, Horvu_MOREX_5H01G078300, Horvu_MOREX_5H01G550700

MapMan bin: Cytoskeleton organisation > microfilament network
Identifier: 20.2
Parent bin: Cytoskeleton organisation
Child terms with annotated genes: Cytoskeleton organisation > microfilament network > actin filament protein (8); Cytoskeleton organisation > microfilament network > actin polymerisation (71); Cytoskeleton organisation > microfilament network > actin organisation (6); Cytoskeleton organisation > microfilament network > myosin microfilament-based motor protein activities (25); Cytoskeleton organisation > microfilament network > actin-membrane compartment interaction (12)
